Malonyl-CoA biosynthesis in Mionectes macconnelli

Class: Lipid metabolism. Proteins placed by automatic annotation (unreviewed entries).

Other members. Genes: Acac (MIOMAC_R13674, A0A7K5JSE4)
